Pathway: Nicotinate and nicotinamide metabolism - Olea europaea var. sylvestris (wild olive)
KEGG pathway oeu00760
Organism: Olea europaea var. sylvestris (wild olive) (Eukaryotes > Plants > Eudicots > Olive family)
Derived from the reference map by orthology, which does not show that the pathway is active here.
Class: Metabolism > Metabolism of cofactors and vitamins

[NAD biosynthesis, aspartate => quinolinate => NAD (module M00115, partly present)]
1) L-Aspartate => Iminoaspartate. L-Aspartate + Oxygen <=> Iminoaspartate + Hydrogen peroxide (R00481, EC 1.4.3.16). Catalysed by L-aspartate oxidase: 111392330.
2) Iminoaspartate => Quinolinate. Quinolinate + 2 H2O + Orthophosphate <=> Iminoaspartate + Glycerone phosphate (R04292, EC 2.5.1.72). Catalysed by quinolinate synthase: 111407624.
3) Quinolinate => Nicotinate D-ribonucleotide. Nicotinate D-ribonucleotide + Diphosphate + CO2 <=> Quinolinate + 5-Phospho-alpha-D-ribose 1-diphosphate (R03348, EC 2.4.2.19). Catalysed by nicotinate-nucleotide pyrophosphorylase (carboxylating): 111380244.
4) Nicotinate D-ribonucleotide <=> Deamino-NAD+. Reaction R03005. No gene is listed for this step.
5) Deamino-NAD+ => NAD+. ATP + Deamino-NAD+ + L-Glutamine + H2O <=> AMP + Diphosphate + NAD+ + L-Glutamate (R00257, EC 6.3.5.1). Catalysed by NAD+ synthase (glutamine-hydrolysing): 111375487, 111368461.

[Further reactions]
  Nicotinate D-ribonucleotide <=> Nicotinate. Nicotinate D-ribonucleotide + Diphosphate + ADP + Orthophosphate <=> Nicotinate + 5-Phospho-alpha-D-ribose 1-diphosphate + ATP + H2O + H+ (R01724, EC 6.3.4.21). Catalysed by nicotinate phosphoribosyltransferase: 111383338, 111400216, 111392233.
  Nicotinate D-ribonucleotide => Nicotinate D-ribonucleoside. Nicotinate D-ribonucleotide + H2O <=> Nicotinate D-ribonucleoside + Orthophosphate (R03346, EC 3.1.3.5, 3.1.3.-). Catalysed by 5'/3'-nucleotidase: 111382997, 111369427, 111401561, 111367642, 111404362, 111367685, 111403092; pyrimidine and pyridine-specific 5'-nucleotidase: 111398977.
  Nicotinate D-ribonucleoside => Nicotinate. Nicotinate D-ribonucleoside + H2O <=> Nicotinate + D-Ribose (R10046, EC 3.2.2.3). Catalysed by uridine nucleosidase: 111379651, 111366248, 111388437, 111393565.
  Deamino-NAD+ => Nicotinate D-ribonucleotide. Deamino-NAD+ + H2O <=> AMP + Nicotinate D-ribonucleotide (R03004, EC 3.6.1.22, 3.6.1.9). Catalysed by ectonucleotide pyrophosphatase/phosphodiesterase family member 1/3: 111399502; NAD+ diphosphatase: 111407942; ADP-ribose/NAD+ diphosphatase: 111396846, 111395826, 111380590, 111370672.
  NAD+ => Nicotinamide D-ribonucleotide. NAD+ + H2O <=> AMP + Nicotinamide D-ribonucleotide (R00103, EC 3.6.1.22, 3.6.1.9). Catalysed by ectonucleotide pyrophosphatase/phosphodiesterase family member 1/3: 111399502; NAD+ diphosphatase: 111407942; ADP-ribose/NAD+ diphosphatase: 111396846, 111395826, 111380590, 111370672.
  NAD+ => NADP+. ATP + NAD+ <=> ADP + NADP+ (R00104, EC 2.7.1.23). Catalysed by NAD+ kinase: 111391602, 111402554, 111389648, 111409498, 111403485, 111404490.
  NAD+ => Nicotinamide. NAD+ + Histone N6-acetyl-L-lysine + H2O <=> Nicotinamide + Histone-L-lysine + O-Acetyl-ADP-ribose + H+ (R10633, EC 2.3.1.286). Catalysed by NAD-dependent protein deacetylase/lipoamidase sirtuin 4: 111401103; NAD-dependent protein deacetylase sirtuin 6: 111374179.
  NAD+ => Nicotinamide. NAD+ + Protein N6-acetyl-L-lysine + H2O <=> Nicotinamide + Protein lysine + O-Acetyl-ADP-ribose + H+ (R10634, EC 2.3.1.286). Catalysed by NAD-dependent protein deacetylase/lipoamidase sirtuin 4: 111401103; NAD-dependent protein deacetylase sirtuin 6: 111374179.
  Nicotinamide D-ribonucleotide => Nicotinamide-beta-riboside. Nicotinamide D-ribonucleotide + H2O <=> Nicotinamide-beta-riboside + Orthophosphate (R02323, EC 3.1.3.5, 3.1.3.-). Catalysed by 5'/3'-nucleotidase: 111382997, 111369427, 111401561, 111367642, 111404362, 111367685, 111403092; pyrimidine and pyridine-specific 5'-nucleotidase: 111398977.
  Nicotinamide-beta-riboside => Nicotinamide. Nicotinamide-beta-riboside + H2O <=> Nicotinamide + D-Ribose (R01273, EC 3.2.2.3). Catalysed by uridine nucleosidase: 111379651, 111366248, 111388437, 111393565.
